MapMan bin: RNA processing > RNA surveillance > exosome complex > EXO9 core complex > component RRP41
Species: Ceratophyllum demersum
Database: MapMan bin assignment (PLAZA 5.0)
Identifier: 16.4.1.1.2
Parent bin: RNA processing > RNA surveillance > exosome complex > EXO9 core complex

Genes assigned to this bin (1):
- CDE10G0991
